XMP biosynthesis via de novo pathway in Commensalibacter melissae

Class: Purine metabolism. Proteins placed by automatic annotation (unreviewed entries).

Sub-pathway: XMP from IMP
Step 1 of 1: IMP dehydrogenase (EC 1.1.1.205). Genes: guaB (DK869_00475, A0A318N741)
  IMP + NAD(+) + H2O = XMP + NADH + H(+) [RHEA:11708]
